# RNA biosynthesis > RNA polymerase III-dependent transcription

Organism: Trochodendron aralioides
Source: MapMan bin assignment (PLAZA 5.0)

RNA biosynthesis > RNA polymerase III-dependent transcription > TATA-box-binding protein (TBP) (2):
TAR623G0107 TAR633G2813

RNA biosynthesis > RNA polymerase III-dependent transcription > transcription factor (TFIIIa) (3):
- TAR402G0006
- TAR636G3452
- TAR636G3586

RNA biosynthesis > RNA polymerase III-dependent transcription > TFIIIb transcription factor complex (3):
TAR628G0054 TAR636G0479 TAR376G0790

RNA biosynthesis > RNA polymerase III-dependent transcription > TFIIIc transcription factor complex (11):
- TAR626G1632
- TAR636G0254
- TAR628G0519
- TAR628G0771
- TAR624G0176
- TAR636G0947
- TAR633G1719
- TAR362G0390
- TAR633G1289
- TAR626G0706
- TAR381G0956

RNA biosynthesis > RNA polymerase III-dependent transcription > TFIIIe transcription factor complex (5):
TAR636G1722, TAR636G1166, TAR625G0731, TAR629G1771, TAR636G2311

RNA biosynthesis > RNA polymerase III-dependent transcription > TFIIIf transcription factor heterodimer (4):
- TAR352G0002
- TAR374G0149
- TAR628G1622
- TAR636G3650

RNA biosynthesis > RNA polymerase III-dependent transcription > regulatory protein (MAF1) (1):
- TAR629G1532

Identifier: 15.4
Parent bin: RNA biosynthesis
Child terms with annotated genes: RNA biosynthesis > RNA polymerase III-dependent transcription > TATA-box-binding protein (TBP) (2); RNA biosynthesis > RNA polymerase III-dependent transcription > transcription factor (TFIIIa) (3); RNA biosynthesis > RNA polymerase III-dependent transcription > TFIIIb transcription factor complex (3); RNA biosynthesis > RNA polymerase III-dependent transcription > TFIIIc transcription factor complex (11); RNA biosynthesis > RNA polymerase III-dependent transcription > TFIIIe transcription factor complex (5); RNA biosynthesis > RNA polymerase III-dependent transcription > TFIIIf transcription factor heterodimer (4); RNA biosynthesis > RNA polymerase III-dependent transcription > regulatory protein (MAF1) (1)
